Organism: Manihot esculenta
Source: MapMan bin assignment (MapMan store resource 540)

Genes assigned to this bin (3):
- LOC110600394 (uncharacterized LOC110600394)
- LOC110616802 (uncharacterized LOC110616802)
- LOC110618252 (uncharacterized LOC110618252)

MapMan bin: Multi-process regulation > phosphatidylinositol and inositol phosphate system > biosynthesis > phosphatidylinositol kinase activities > phosphatidylinositol 4-kinase complex > component HYC
Identifier: 27.6.1.4.3.3
Parent bin: Multi-process regulation > phosphatidylinositol and inositol phosphate system > biosynthesis > phosphatidylinositol kinase activities > phosphatidylinositol 4-kinase complex
